# Fatty acid biosynthesis - Desulfitobacterium dehalogenans
KEGG pathway ddh00061
Organism: Desulfitobacterium dehalogenans (Prokaryotes > Bacteria > Clostridia > Desulfitobacterium)
Derived from the reference map by orthology, which does not show that the pathway is active here.
Class: Metabolism > Lipid metabolism

Fatty acid biosynthesis, elongation (module M00083, complete in this genome):
Step 1: Acetyl-[acyl-carrier protein] + Malonyl-[acyl-carrier protein] => Acetoacetyl-[acp]. Acetyl-[acyl-carrier protein] + Malonyl-[acyl-carrier protein] <=> Acetoacetyl-[acp] + CO2 + Acyl-carrier protein (R04355, EC 2.3.1.179). Catalysed by 3-oxoacyl-[acyl-carrier-protein] synthase II: Desde_3275.
Step 2: Acetoacetyl-[acp] <=> (3R)-3-Hydroxybutanoyl-[acyl-carrier protein]. (3R)-3-Hydroxybutanoyl-[acyl-carrier protein] + NADP+ <=> Acetoacetyl-[acp] + NADPH + H+ (R04533, EC 1.1.1.100). Catalysed by 3-oxoacyl-[acyl-carrier protein] reductase: Desde_0337, Desde_0527, Desde_2787, Desde_3278.
Step 3: (3R)-3-Hydroxybutanoyl-[acyl-carrier protein] <=> But-2-enoyl-[acyl-carrier protein]. (3R)-3-Hydroxybutanoyl-[acyl-carrier protein] <=> But-2-enoyl-[acyl-carrier protein] + H2O (R04428, EC 4.2.1.59). Catalysed by 3-hydroxyacyl-[acyl-carrier-protein] dehydratase: Desde_4070.
Step 4: But-2-enoyl-[acyl-carrier protein] <=> Butyryl-[acp]. Butyryl-[acp] + NAD+ <=> But-2-enoyl-[acyl-carrier protein] + NADH + H+ (R04429, EC 1.3.1.9). Catalysed by enoyl-[acyl-carrier protein] reductase II: Desde_3280.
Step 5: Butyryl-[acp] + Malonyl-[acyl-carrier protein] => 3-Oxohexanoyl-[acp]. Butyryl-[acp] + Malonyl-[acyl-carrier protein] <=> 3-Oxohexanoyl-[acp] + CO2 + Acyl-carrier protein (R04952, EC 2.3.1.179). Catalysed by 3-oxoacyl-[acyl-carrier-protein] synthase II: Desde_3275.
Step 6: 3-Oxohexanoyl-[acp] <=> (3R)-3-Hydroxyhexanoyl-[acyl-carrier protein]. (3R)-3-Hydroxyhexanoyl-[acyl-carrier protein] + NADP+ <=> 3-Oxohexanoyl-[acp] + NADPH + H+ (R04953, EC 1.1.1.100). Catalysed by 3-oxoacyl-[acyl-carrier protein] reductase: Desde_0337, Desde_0527, Desde_2787, Desde_3278.
Step 7: (3R)-3-Hydroxyhexanoyl-[acyl-carrier protein] <=> trans-Hex-2-enoyl-[acp]. (3R)-3-Hydroxyhexanoyl-[acyl-carrier protein] <=> trans-Hex-2-enoyl-[acp] + H2O (R04954, EC 4.2.1.59). Catalysed by 3-hydroxyacyl-[acyl-carrier-protein] dehydratase: Desde_4070.
Step 8: trans-Hex-2-enoyl-[acp] <=> Hexanoyl-[acp]. Hexanoyl-[acp] + NAD+ <=> trans-Hex-2-enoyl-[acp] + NADH + H+ (R04955, EC 1.3.1.9). Catalysed by enoyl-[acyl-carrier protein] reductase II: Desde_3280.
Step 9: Hexanoyl-[acp] + Malonyl-[acyl-carrier protein] => 3-Oxooctanoyl-[acp]. Hexanoyl-[acp] + Malonyl-[acyl-carrier protein] <=> 3-Oxooctanoyl-[acp] + CO2 + Acyl-carrier protein (R04957, EC 2.3.1.179). Catalysed by 3-oxoacyl-[acyl-carrier-protein] synthase II: Desde_3275.
Step 10: 3-Oxooctanoyl-[acp] <=> (3R)-3-Hydroxyoctanoyl-[acyl-carrier protein]. (3R)-3-Hydroxyoctanoyl-[acyl-carrier protein] + NADP+ <=> 3-Oxooctanoyl-[acp] + NADPH + H+ (R04536, EC 1.1.1.100). Catalysed by 3-oxoacyl-[acyl-carrier protein] reductase: Desde_0337, Desde_0527, Desde_2787, Desde_3278.
Step 11: (3R)-3-Hydroxyoctanoyl-[acyl-carrier protein] <=> trans-Oct-2-enoyl-[acp]. (3R)-3-Hydroxyoctanoyl-[acyl-carrier protein] <=> trans-Oct-2-enoyl-[acp] + H2O (R04537, EC 4.2.1.59). Catalysed by 3-hydroxyacyl-[acyl-carrier-protein] dehydratase: Desde_4070.
Step 12: trans-Oct-2-enoyl-[acp] <=> Octanoyl-[acp]. Octanoyl-[acp] + NAD+ <=> trans-Oct-2-enoyl-[acp] + NADH + H+ (R04958, EC 1.3.1.9). Catalysed by enoyl-[acyl-carrier protein] reductase II: Desde_3280.
Step 13: Octanoyl-[acp] + Malonyl-[acyl-carrier protein] => 3-Oxodecanoyl-[acp]. Octanoyl-[acp] + Malonyl-[acyl-carrier protein] <=> 3-Oxodecanoyl-[acp] + CO2 + Acyl-carrier protein (R04960, EC 2.3.1.179). Catalysed by 3-oxoacyl-[acyl-carrier-protein] synthase II: Desde_3275.
Step 14: 3-Oxodecanoyl-[acp] <=> (3R)-3-Hydroxydecanoyl-[acyl-carrier protein]. (3R)-3-Hydroxydecanoyl-[acyl-carrier protein] + NADP+ <=> 3-Oxodecanoyl-[acp] + NADPH (R04534, EC 1.1.1.100). Catalysed by 3-oxoacyl-[acyl-carrier protein] reductase: Desde_0337, Desde_0527, Desde_2787, Desde_3278.
Step 15: (3R)-3-Hydroxydecanoyl-[acyl-carrier protein] <=> trans-Dec-2-enoyl-[acp]. (3R)-3-Hydroxydecanoyl-[acyl-carrier protein] <=> trans-Dec-2-enoyl-[acp] + H2O (R04535, EC 4.2.1.59). Catalysed by 3-hydroxyacyl-[acyl-carrier-protein] dehydratase: Desde_4070.
Step 16: trans-Dec-2-enoyl-[acp] <=> Decanoyl-[acp]. Decanoyl-[acp] + NAD+ <=> trans-Dec-2-enoyl-[acp] + NADH + H+ (R04961, EC 1.3.1.9). Catalysed by enoyl-[acyl-carrier protein] reductase II: Desde_3280.
Step 17: Decanoyl-[acp] + Malonyl-[acyl-carrier protein] => 3-Oxododecanoyl-[acp]. Decanoyl-[acp] + Malonyl-[acyl-carrier protein] <=> 3-Oxododecanoyl-[acp] + CO2 + Acyl-carrier protein (R04963, EC 2.3.1.179). Catalysed by 3-oxoacyl-[acyl-carrier-protein] synthase II: Desde_3275.
Step 18: 3-Oxododecanoyl-[acp] <=> (3R)-3-Hydroxydodecanoyl-[acyl-carrier protein]. (3R)-3-Hydroxydodecanoyl-[acyl-carrier protein] + NADP+ <=> 3-Oxododecanoyl-[acp] + NADPH + H+ (R04964, EC 1.1.1.100). Catalysed by 3-oxoacyl-[acyl-carrier protein] reductase: Desde_0337, Desde_0527, Desde_2787, Desde_3278.
Step 19: (3R)-3-Hydroxydodecanoyl-[acyl-carrier protein] <=> trans-Dodec-2-enoyl-[acp]. (3R)-3-Hydroxydodecanoyl-[acyl-carrier protein] <=> trans-Dodec-2-enoyl-[acp] + H2O (R04965, EC 4.2.1.59). Catalysed by 3-hydroxyacyl-[acyl-carrier-protein] dehydratase: Desde_4070.
Step 20: trans-Dodec-2-enoyl-[acp] <=> Dodecanoyl-[acyl-carrier protein]. Dodecanoyl-[acyl-carrier protein] + NAD+ <=> trans-Dodec-2-enoyl-[acp] + NADH + H+ (R04724, EC 1.3.1.9). Catalysed by enoyl-[acyl-carrier protein] reductase II: Desde_3280.
Step 21: Dodecanoyl-[acyl-carrier protein] + Malonyl-[acyl-carrier protein] => 3-Oxotetradecanoyl-[acp]. Dodecanoyl-[acyl-carrier protein] + Malonyl-[acyl-carrier protein] <=> 3-Oxotetradecanoyl-[acp] + CO2 + Acyl-carrier protein (R04726, EC 2.3.1.179). Catalysed by 3-oxoacyl-[acyl-carrier-protein] synthase II: Desde_3275.
Step 22: 3-Oxotetradecanoyl-[acp] <=> (3R)-3-Hydroxytetradecanoyl-[acyl-carrier protein]. (3R)-3-Hydroxytetradecanoyl-[acyl-carrier protein] + NADP+ <=> 3-Oxotetradecanoyl-[acp] + NADPH + H+ (R04566, EC 1.1.1.100). Catalysed by 3-oxoacyl-[acyl-carrier protein] reductase: Desde_0337, Desde_0527, Desde_2787, Desde_3278.
Step 23: (3R)-3-Hydroxytetradecanoyl-[acyl-carrier protein] <=> trans-Tetradec-2-enoyl-[acp]. (3R)-3-Hydroxytetradecanoyl-[acyl-carrier protein] <=> trans-Tetradec-2-enoyl-[acp] + H2O (R04568, EC 4.2.1.59). Catalysed by 3-hydroxyacyl-[acyl-carrier-protein] dehydratase: Desde_4070.
Step 24: trans-Tetradec-2-enoyl-[acp] <=> Tetradecanoyl-[acp]. Tetradecanoyl-[acp] + NAD+ <=> trans-Tetradec-2-enoyl-[acp] + NADH + H+ (R04966, EC 1.3.1.9). Catalysed by enoyl-[acyl-carrier protein] reductase II: Desde_3280.
Step 25: Tetradecanoyl-[acp] + Malonyl-[acyl-carrier protein] => 3-Oxohexadecanoyl-[acp]. Tetradecanoyl-[acp] + Malonyl-[acyl-carrier protein] <=> 3-Oxohexadecanoyl-[acp] + CO2 + Acyl-carrier protein (R04968, EC 2.3.1.179). Catalysed by 3-oxoacyl-[acyl-carrier-protein] synthase II: Desde_3275.
Step 26: 3-Oxohexadecanoyl-[acp] <=> (3R)-3-Hydroxypalmitoyl-[acyl-carrier protein]. (3R)-3-Hydroxypalmitoyl-[acyl-carrier protein] + NADP+ <=> 3-Oxohexadecanoyl-[acp] + NADPH + H+ (R04543, EC 1.1.1.100). Catalysed by 3-oxoacyl-[acyl-carrier protein] reductase: Desde_0337, Desde_0527, Desde_2787, Desde_3278.
Step 27: (3R)-3-Hydroxypalmitoyl-[acyl-carrier protein] <=> trans-Hexadec-2-enoyl-[acp]. (3R)-3-Hydroxypalmitoyl-[acyl-carrier protein] <=> trans-Hexadec-2-enoyl-[acp] + H2O (R04544, EC 4.2.1.59). Catalysed by 3-hydroxyacyl-[acyl-carrier-protein] dehydratase: Desde_4070.
Step 28: trans-Hexadec-2-enoyl-[acp] <=> Hexadecanoyl-[acp]. Hexadecanoyl-[acp] + NAD+ <=> trans-Hexadec-2-enoyl-[acp] + NADH + H+ (R04969, EC 1.3.1.9). Catalysed by enoyl-[acyl-carrier protein] reductase II: Desde_3280.

Fatty acid biosynthesis, initiation (module M00082, partly present):
Step 1: Acetyl-CoA <=> Malonyl-CoA. ATP + Acetyl-CoA + HCO3- <=> ADP + Orthophosphate + Malonyl-CoA (R00742, EC 6.4.1.2). Catalysed by acetyl-CoA carboxylase, biotin carboxylase subunit: Desde_2945; acetyl-CoA carboxylase carboxyl transferase subunit alpha: Desde_1929; acetyl-CoA carboxylase carboxyl transferase subunit beta: Desde_1928.
Step 2: Malonyl-CoA => Malonyl-[acyl-carrier protein]. Malonyl-CoA + Acyl-carrier protein <=> CoA + Malonyl-[acyl-carrier protein] (R01626, EC 2.3.1.39). Catalysed by [acyl-carrier-protein] S-malonyltransferase: Desde_3279.
Step 3: From the substrate of step 1: Acetyl-CoA => Acetyl-[acyl-carrier protein]. Reaction R01624. No gene is listed for this step.
Step 4: Acetyl-[acyl-carrier protein] + Malonyl-[acyl-carrier protein] => Acetoacetyl-[acp]. Reaction R04355 (Desde_3275), as in step 1 of module M00083.
- Alternative to steps 3-4: Acetyl-CoA + Malonyl-[acyl-carrier protein] => Acetoacetyl-[acp]. Acetyl-CoA + Malonyl-[acyl-carrier protein] <=> Acetoacetyl-[acp] + CoA + CO2 (R10707, EC 2.3.1.180). Catalysed by 3-oxoacyl-[acyl-carrier-protein] synthase III: Desde_3281.

Further reactions:
- Hexadecanoic acid => Palmitoyl-CoA. ATP + Hexadecanoic acid + CoA <=> AMP + Palmitoyl-CoA + Diphosphate (R01280, EC 6.2.1.3). Catalysed by long-chain-fatty-acid---CoA ligase: Desde_1771, Desde_2891, Desde_3053.
- Acyl-[acyl-carrier protein] + Malonyl-[acyl-carrier protein] => 3-Oxoacyl-[acyl-carrier protein]. Acyl-[acyl-carrier protein] + Malonyl-[acyl-carrier protein] <=> 3-Oxoacyl-[acyl-carrier protein] + CO2 + Acyl-carrier protein (R02768, EC 2.3.1.179). Catalysed by 3-oxoacyl-[acyl-carrier-protein] synthase II: Desde_3275.
- 3-Oxoacyl-[acyl-carrier protein] <=> (3R)-3-Hydroxyacyl-[acyl-carrier protein]. (3R)-3-Hydroxyacyl-[acyl-carrier protein] + NADP+ <=> 3-Oxoacyl-[acyl-carrier protein] + NADPH + H+ (R02767, EC 1.1.1.100). Catalysed by 3-oxoacyl-[acyl-carrier protein] reductase: Desde_0337, Desde_0527, Desde_2787, Desde_3278.
- (3R)-3-Hydroxyacyl-[acyl-carrier protein] <=> trans-2,3-Dehydroacyl-[acyl-carrier protein]. (3R)-3-Hydroxyacyl-[acyl-carrier protein] <=> trans-2,3-Dehydroacyl-[acyl-carrier protein] + H2O (R10208, EC 4.2.1.59). Catalysed by 3-hydroxyacyl-[acyl-carrier-protein] dehydratase: Desde_4070.
- trans-2,3-Dehydroacyl-[acyl-carrier protein] <=> Acyl-[acyl-carrier protein]. Acyl-[acyl-carrier protein] + NAD+ <=> trans-2,3-Dehydroacyl-[acyl-carrier protein] + NADH + H+ (R01403, EC 1.3.1.9). Catalysed by enoyl-[acyl-carrier protein] reductase II: Desde_3280.
- Hexadecanoyl-[acp] + Malonyl-[acyl-carrier protein] => 3-Oxostearoyl-[acp]. Hexadecanoyl-[acp] + Malonyl-[acyl-carrier protein] <=> 3-Oxostearoyl-[acp] + Acyl-carrier protein + CO2 (R07762, EC 2.3.1.179). Catalysed by 3-oxoacyl-[acyl-carrier-protein] synthase II: Desde_3275.
- 3-Oxostearoyl-[acp] <=> (3R)-3-Hydroxyoctadecanoyl-[acyl-carrier protein]. 3-Oxostearoyl-[acp] + NADPH + H+ <=> (3R)-3-Hydroxyoctadecanoyl-[acyl-carrier protein] + NADP+ (R07763, EC 1.1.1.100). Catalysed by 3-oxoacyl-[acyl-carrier protein] reductase: Desde_0337, Desde_0527, Desde_2787, Desde_3278.
- (3R)-3-Hydroxyoctadecanoyl-[acyl-carrier protein] <=> (2E)-Octadecenoyl-[acp]. (3R)-3-Hydroxyoctadecanoyl-[acyl-carrier protein] <=> (2E)-Octadecenoyl-[acp] + H2O (R07764, EC 2.3.1.-, 4.2.1.-). Catalysed by 3-hydroxyacyl-[acyl-carrier-protein] dehydratase: Desde_4070.
- (2E)-Octadecenoyl-[acp] <=> Octadecanoyl-[acyl-carrier protein]. (2E)-Octadecenoyl-[acp] + NADH + H+ <=> Octadecanoyl-[acyl-carrier protein] + NAD+ (R07765, EC 1.3.1.9). Catalysed by enoyl-[acyl-carrier protein] reductase II: Desde_3280.
- Long-chain fatty acid => Long-chain acyl-CoA. ATP + Long-chain fatty acid + CoA <=> AMP + Diphosphate + Long-chain acyl-CoA (R00390, EC 6.2.1.3). Catalysed by long-chain-fatty-acid---CoA ligase: Desde_1771, Desde_2891, Desde_3053.

Other genes on the map:
- Desde_3277: acyl carrier protein [K02078]

Modules complete in this genome:
- beta-Oxidation, acyl-CoA synthesis (M00086)
- Fatty acid biosynthesis, elongation (M00083)
